Organism: Thiocystis violascens DSM 198. Proteins placed by automatic annotation (unreviewed entries).

Sub-pathway: AMP from IMP
Step 1 of 2: adenylosuccinate synthase (EC 6.3.4.4). Genes: purA (Thivi_0416, I3Y667)
  IMP + L-aspartate + GTP = N(6)-(1,2-dicarboxyethyl)-AMP + GDP + phosphate + 2 H(+) [RHEA:15753]
Step 2 of 2: adenylosuccinate lyase (EC 4.3.2.2). Genes: Thivi_1893 (I3YA43)
  N(6)-(1,2-dicarboxyethyl)-AMP = fumarate + AMP [RHEA:16853]
  (2S)-2-[5-amino-1-(5-phospho-beta-D-ribosyl)imidazole-4-carboxamido]succinate = 5-amino-1-(5-phospho-beta-D-ribosyl)imidazole-4-carboxamide + fumarate [RHEA:23920]

Pathway: AMP biosynthesis via de novo pathway (purine metabolism) in Thiocystis violascens DSM 198.
